A KEGG organism pathway
Organism: Streptomyces antimycoticus (Prokaryotes > Bacteria > Actinomycetota > Streptomyces)
Projected from a reference pathway through KEGG orthologs, so not all of it need apply to this organism.
Only part of this genome's gene assignments is listed here.

## Reaction sequence 1
(1) Pyruvate + Thiamin diphosphate => 2-(alpha-Hydroxyethyl)thiamine diphosphate. Pyruvate + Thiamin diphosphate <=> 2-(alpha-Hydroxyethyl)thiamine diphosphate + CO2 (R00014, EC 1.2.4.1). Catalysed by pyruvate dehydrogenase E1 component: QR300_04475, aceE (QR300_29860), aceE (QR300_31035).
(2) 2-(alpha-Hydroxyethyl)thiamine diphosphate + Enzyme N6-(lipoyl)lysine <=> [Dihydrolipoyllysine-residue acetyltransferase] S-acetyldihydrolipoyllysine + Thiamin diphosphate (R03270, EC 1.2.4.1). Catalysed by pyruvate dehydrogenase E1 component: QR300_04475, aceE.
(3) [Dihydrolipoyllysine-residue acetyltransferase] S-acetyldihydrolipoyllysine <=> Acetyl-CoA + Enzyme N6-(dihydrolipoyl)lysine. Acetyl-CoA + Enzyme N6-(dihydrolipoyl)lysine <=> CoA + [Dihydrolipoyllysine-residue acetyltransferase] S-acetyldihydrolipoyllysine (R02569, EC 2.3.1.12). Catalysed by pyruvate dehydrogenase E2 component (dihydrolipoyllysine-residue acetyltransferase): QR300_11305, sucB (QR300_31045).
Alternative to steps 1-3: Pyruvate => Acetyl-CoA. Pyruvate + CoA + NAD+ <=> Acetyl-CoA + CO2 + NADH + H+ (R00209, EC 1.2.1.104). Catalysed by pyruvate dehydrogenase E1 component: QR300_04475, aceE; dihydrolipoyl dehydrogenase: lpdA (QR300_04075), lpdA (QR300_31050); pyruvate dehydrogenase E2 component (dihydrolipoyllysine-residue acetyltransferase): QR300_11305, sucB. Alternatively: 2 Reduced ferredoxin + Acetyl-CoA + CO2 + 2 H+ <=> 2 Oxidized ferredoxin + Pyruvate + CoA (R01196, EC 1.2.7.11). Catalysed by 2-oxoglutarate/2-oxoacid ferredoxin oxidoreductase subunit alpha: QR300_19275; 2-oxoglutarate/2-oxoacid ferredoxin oxidoreductase subunit beta: QR300_19280.
(4) Enzyme N6-(dihydrolipoyl)lysine <=> Enzyme N6-(lipoyl)lysine. Enzyme N6-(dihydrolipoyl)lysine + NAD+ <=> Enzyme N6-(lipoyl)lysine + NADH + H+ (R07618, EC 1.8.1.4). Catalysed by dihydrolipoyl dehydrogenase: lpdA.

## Reaction sequence 2
(1) Acetyl-CoA <=> Acetyl phosphate. Acetyl-CoA + Orthophosphate <=> CoA + Acetyl phosphate (R00230, EC 2.3.1.8). Catalysed by phosphate acetyltransferase: pta (QR300_14665).
(2) Acetyl phosphate <=> Acetate. ATP + Acetate <=> ADP + Acetyl phosphate (R00315, EC 2.7.2.1). Catalysed by acetate kinase: QR300_14670.

## Reaction sequence 3
(1) Phosphoenolpyruvate + CO2 => Oxaloacetate. Orthophosphate + Oxaloacetate <=> H2O + Phosphoenolpyruvate + CO2 (R00345, EC 4.1.1.31). Catalysed by phosphoenolpyruvate carboxylase: ppc (QR300_17430).
(2) Oxaloacetate <=> (S)-Malate. (S)-Malate + NAD+ <=> Oxaloacetate + NADH + H+ (R00342, EC 1.1.1.37). Catalysed by malate dehydrogenase: QR300_24825.

## Further reactions
Pyruvate <=> Phosphoenolpyruvate. ATP + Pyruvate + Orthophosphate <=> AMP + Phosphoenolpyruvate + Diphosphate (R00206, EC 2.7.9.1). Catalysed by pyruvate, orthophosphate dikinase: ppdK (QR300_28925).
Phosphoenolpyruvate => Pyruvate. ATP + Pyruvate <=> ADP + Phosphoenolpyruvate (R00200, EC 2.7.1.40). Catalysed by pyruvate kinase: pyk (QR300_14675), pyk (QR300_31920).
Acetyl phosphate => Acetate. Acetyl phosphate + H2O <=> Acetate + Orthophosphate (R00317, EC 3.6.1.7). Catalysed by acylphosphatase: QR300_13700.
Acetate <=> Acetyl-CoA. ATP + Acetate + CoA <=> ADP + Acetyl-CoA + Orthophosphate (R00229, EC 6.2.1.13). Catalysed by acetate---CoA ligase (ADP-forming): QR300_18445.
Acetate <=> Acetyl adenylate. ATP + Acetate <=> Diphosphate + Acetyl adenylate (R00316, EC 6.2.1.1). Catalysed by acetyl-CoA synthetase: QR300_04640, acs (QR300_11365), QR300_11615, acs (QR300_23100), QR300_34750.
Acetyl adenylate <=> Acetyl-CoA. Acetyl adenylate + CoA <=> AMP + Acetyl-CoA (R00236, EC 6.2.1.1). Catalysed by acetyl-CoA synthetase: QR300_04640, acs, QR300_11615, QR300_34750.
Acetyl-CoA => Acetoacetyl-CoA. 2 Acetyl-CoA <=> CoA + Acetoacetyl-CoA (R00238, EC 2.3.1.16, 2.3.1.9). Catalysed by acetyl-CoA C-acetyltransferase: QR300_02025, QR300_09625, QR300_14780, QR300_25575, QR300_30260, QR300_37020, QR300_37705.
Acetyl-CoA => (S)-Malate. (S)-Malate + CoA <=> Acetyl-CoA + H2O + Glyoxylate (R00472, EC 2.3.3.9). Catalysed by malate synthase: aceB (QR300_01260), aceB (QR300_11565).
(S)-Malate <=> Pyruvate. (S)-Malate + NAD+ <=> Pyruvate + CO2 + NADH + H+ (R00214, EC 1.1.1.38). Catalysed by malate dehydrogenase (oxaloacetate-decarboxylating): QR300_01265, QR300_15505, QR300_26340.
Pyruvate => Oxaloacetate. ATP + Pyruvate + HCO3- <=> ADP + Orthophosphate + Oxaloacetate (R00344, EC 6.4.1.1). Catalysed by pyruvate carboxylase: QR300_39790.
Pyruvate => Acetate. Pyruvate + Ubiquinone + H2O <=> Acetate + Ubiquinol + CO2 (R03145, EC 1.2.5.1). Catalysed by pyruvate dehydrogenase (quinone): QR300_10930, QR300_11695, QR300_37735.
Acetyl-CoA => Malonyl-CoA. ATP + Acetyl-CoA + HCO3- <=> ADP + Orthophosphate + Malonyl-CoA (R00742, EC 6.4.1.2). Catalysed by acetyl-CoA/propionyl-CoA/long-chain acyl-CoA carboxylase, biotin carboxylase, biotin carboxyl carrier protein: QR300_02925, QR300_25355, QR300_26960.
Acetyl-CoA => alpha-Isopropylmalate. alpha-Isopropylmalate + CoA <=> Acetyl-CoA + 3-Methyl-2-oxobutanoic acid + H2O (R01213, EC 2.3.3.13). Catalysed by 2-isopropylmalate synthase: cimA (QR300_13930), leuA (QR300_28675).
Phosphoenolpyruvate => Pyruvate. Nucleoside triphosphate + Pyruvate <=> NDP + Phosphoenolpyruvate (R02320, EC 2.7.1.40). Catalysed by pyruvate kinase: pyk.
Oxaloacetate <=> Phosphoenolpyruvate. GTP + Oxaloacetate <=> GDP + Phosphoenolpyruvate + CO2 (R00431, EC 4.1.1.32). Catalysed by phosphoenolpyruvate carboxykinase (GTP): QR300_17045.
Oxaloacetate <=> Phosphoenolpyruvate. ITP + Oxaloacetate <=> IDP + Phosphoenolpyruvate + CO2 (R00726, EC 4.1.1.32). Catalysed by phosphoenolpyruvate carboxykinase (GTP): QR300_17045.
(S)-Malate <=> Fumarate. (S)-Malate <=> Fumarate + H2O (R01082, EC 4.2.1.2). Catalysed by fumarate hydratase, class I: QR300_16710; fumarate hydratase subunit alpha: QR300_35145; fumarate hydratase subunit beta: QR300_35140; fumarate hydratase, class II: QR300_16730, QR300_40310.
(S)-Lactate => Acetate. (S)-Lactate + Oxygen <=> Acetate + CO2 + H2O (R00319, EC 1.13.12.4). Catalysed by lactate 2-monooxygenase: QR300_24510.
Ethanol <=> Acetaldehyde. Ethanol + NADP+ <=> Acetaldehyde + NADPH + H+ (R00746, EC 1.1.1.2). Catalysed by alcohol/geraniol dehydrogenase (NADP+): QR300_24105; alcohol dehydrogenase (NADP+): QR300_26500.
Acetaldehyde <=> Acetyl-CoA. Acetaldehyde + CoA + NAD+ <=> Acetyl-CoA + NADH + H+ (R00228, EC 1.2.1.10). Catalysed by acetaldehyde dehydrogenase: QR300_07710, QR300_10250.
Acetaldehyde <=> Acetate. Acetaldehyde + NAD+ + H2O <=> Acetate + NADH + H+ (R00710, EC 1.2.1.3). Catalysed by aldehyde dehydrogenase (NAD+): QR300_01000, QR300_23400, QR300_25300, QR300_30350, QR300_41925.
Acetaldehyde <=> Acetate. Acetaldehyde + NADP+ + H2O <=> Acetate + NADPH + H+ (R00711, EC 1.2.1.-). Catalysed by aldehyde dehydrogenase: QR300_08015, QR300_11445.
Ethanol <=> Acetaldehyde. Ethanol + NAD+ <=> Acetaldehyde + NADH + H+ (R00754, EC 1.1.1.1). Catalysed by alcohol dehydrogenase: QR300_01805, QR300_35615; S-(hydroxymethyl)glutathione dehydrogenase / alcohol dehydrogenase: QR300_30445; alcohol dehydrogenase, propanol-preferring: QR300_27965.
(R)-S-Lactoylglutathione => (R)-Lactate. (R)-S-Lactoylglutathione + H2O <=> Glutathione + (R)-Lactate (R01736, EC 3.1.2.6). Catalysed by hydroxyacylglutathione hydrolase: QR300_08675, QR300_18135.

Name of this pathway: Pyruvate metabolism - Streptomyces antimycoticus
KEGG pathway sant00620
Class: Metabolism > Carbohydrate metabolism

## Modules complete in this genome
Phosphate acetyltransferase-acetate kinase pathway, acetyl-CoA => acetate (M00579)
CAM (Crassulacean acid metabolism), dark (M00168)
Pyruvate oxidation, pyruvate => acetyl-CoA (M00307)
